AGORA2 Rothia mucilaginosa M508: Cholesterol metabolism
Organism: Rothia mucilaginosa M508
4 reactions and 3 genes.

1. Dimethylallyltranstransferase (DMATT), EC 2.5.1.1
   Dimethylallyl diphosphate + Isopentenyl diphosphate -> Geranyl diphosphate + Diphosphate  (cytosol)
   Genes: unknown genes and HMPREF0737_RS06290

2. Geranyltranstransferase (GRTT), EC 2.5.1.10
   Geranyl diphosphate + Isopentenyl diphosphate -> Farnesyl diphosphate + Diphosphate  (cytosol)
   Genes: HMPREF0737_RS01905 or (unknown gene and HMPREF0737_RS06290 and unknown genes

3. Farnesyltranstransferase (FRTT), EC 2.5.1.29
   Farnesyl diphosphate + Isopentenyl diphosphate -> 2-trans,6-trans,10-trans-geranylgeranyl diphosphate(3-) + Diphosphate  (cytosol)
   Genes: HMPREF0737_RS01905 or HMPREF0737_RS06290

4. Squalene epoxidase (nad[c]) (SQLE)
   H+ + NADH + O2 + squalene -> (S)-2,3-epoxysqualene + H2O + NAD+  (cytosol)
   Genes: WP_005507370.1

Genes: HMPREF0737_RS06290, HMPREF0737_RS01905, WP_005507370.1